Organism: Glycine max
Source: MapMan bin assignment (MapMan store resource 533)

Genes assigned to this bin (2):
- LOC100786070 (putative HAUS augmin-like complex subunit 4)
- LOC100790889 (AUGMIN subunit 4)

MapMan bin: Cytoskeleton organisation > microtubular network > microtubule Tubulin heterodimer formation > Augmin gamma-Tubulin Ring Complex recruiting complex > component AUG4
Identifier: 20.1.2.2.4
Parent bin: Cytoskeleton organisation > microtubular network > microtubule Tubulin heterodimer formation > Augmin gamma-Tubulin Ring Complex recruiting complex
